Organism: Alkalilimnicola ehrlichii. Proteins placed by automatic annotation (unreviewed entries).

Sub-pathway: UDP-alpha-D-glucuronate from UDP-alpha-D-glucose
Step 1 of 1: UDP-glucose 6-dehydrogenase (EC 1.1.1.22). Genes: CAL65_07840 (A0A3E0WZN1)
  UDP-alpha-D-glucose + 2 NAD(+) + H2O = UDP-alpha-D-glucuronate + 2 NADH + 3 H(+) [RHEA:23596]

Pathway: UDP-alpha-D-glucuronate biosynthesis (nucleotide-sugar biosynthesis) in Alkalilimnicola ehrlichii.
